Organism: Zea mays
Source: MapMan bin assignment (PLAZA 5.0)

Genes assigned to this bin (1):
- LOC100283751 (uncharacterized LOC100283751)

MapMan bin: Photosynthesis > photophosphorylation > photosystem II > photosynthetic acclimation > acclimation factor activities > acclimation factor (MPH2)
Identifier: 1.1.1.5.5.1
Parent bin: Photosynthesis > photophosphorylation > photosystem II > photosynthetic acclimation > acclimation factor activities
